Cell cycle organisation > mitosis and meiosis > chromosome segregation > kinetochore proteins > NDC80 outer kinetochore complex > component MUN/SPC24
Pisum sativum, MapMan bin assignment (PLAZA 5.0)

Identifier: 13.3.2.3.2.4
Parent bin: Cell cycle organisation > mitosis and meiosis > chromosome segregation > kinetochore proteins > NDC80 outer kinetochore complex

Genes assigned to this bin (1):
- Psat3g124240
